Organism: Aciduliprofundum boonei T469, genome GCF_000025665.1 (Thermoplasmatota); 8 of 10 orthologous groups of one pathway present.

- PyrB, Asparta (COG0540; Hte carbamoyltransferase, catalytic subunit): ABOO_RS05670 (WP_008085663.1, 304 aa)
- AllB, Dihydroorotase (COG0044; EC 3.5.2.3): ABOO_RS07310 (WP_008084066.1, 399 aa)
- PyrD, Dihydroorotate dehydrogenase (COG0167; EC 1.3.5.2): ABOO_RS04180 (WP_008082723.1, 299 aa)
- PyrE, Orotate phosphoribosyltransferase (COG0461; EC 2.4.2.10): ABOO_RS05910 (WP_012997355.1, 166 aa)
- PyrF, Orotidine-5'-phosphate decarboxylase (COG0284; EC 4.1.1.23): ABOO_RS05755 (WP_008085585.1, 209 aa)
- PyrH, Uridylate kinase (COG0528; EC 2.7.4.22): ABOO_RS06015 (WP_008085602.1, 224 aa)
- Ndk, Nucleoside diphosphate kinase (COG0105; EC 2.7.4.6): ABOO_RS06265 (WP_012997372.1, 148 aa)
- PyrG, CTP synthase (UTP-ammonia lyase) (COG0504; EC 6.3.4.2): ABOO_RS03975 (WP_008082458.1, 534 aa)
Not found in this genome: PyrC (COG0418), Adk (COG0563)

Pathway or system: Pyrimidine biosynthesis.
